MapMan bin: Solute transport > carrier-mediated transport > VIT family
Species: Erigeron canadensis
Database: MapMan bin assignment (PLAZA 5.0)
Identifier: 24.2.12
Parent bin: Solute transport > carrier-mediated transport
Child terms with annotated genes: Solute transport > carrier-mediated transport > VIT family > metal cation transporter (VIT) (2); Solute transport > carrier-mediated transport > VIT family > metal cation transporter (MEB) (5); Solute transport > carrier-mediated transport > VIT family > iron cation transporter (VTL) (7)

Solute transport > carrier-mediated transport > VIT family > metal cation transporter (VIT) (2):
ECA234G4680, ECA236G3590

Solute transport > carrier-mediated transport > VIT family > metal cation transporter (MEB) (5):
ECA246G2041, ECA247G3257, ECA247G4040, ECA247G4087, ECA248G0992

Solute transport > carrier-mediated transport > VIT family > iron cation transporter (VTL) (7):
ECA234G4549, ECA246G3690, ECA236G0786, ECA234G3318, ECA234G1523, ECA234G3953, ECA240G0970
